A KEGG organism pathway
Organism: Xiphophorus maculatus (southern platyfish) (Eukaryotes > Animals > Fishes > other Teleostei)
Projected from a reference pathway through KEGG orthologs, so not all of it need apply to this organism.

Reactions
* 2-trans,6-trans-Farnesal => Farnesoic acid. 2-trans,6-trans-Farnesal + NAD+ + H2O <=> Farnesoic acid + NADH + H+ (R08146, EC 1.2.1.3). Catalysed by aldehyde dehydrogenase (NAD+): aldh3a2b (102216705), aldh2 (102228682), 102234033, 102234291, aldh16a1 (102238394).
* Cholesterol => 7-Dehydrocholesterol. Cholesterol + Oxygen + NADH + H+ <=> 7-Dehydrocholesterol + NAD+ + 2 H2O (R11007, EC 1.14.19.21). Catalysed by cholesterol 7-desaturase: zgc:92275 (102227123).
* Cholesterol => 7-Dehydrocholesterol. Cholesterol + Oxygen + NADPH + H+ <=> 7-Dehydrocholesterol + NADP+ + 2 H2O (R11008, EC 1.14.19.21). Catalysed by cholesterol 7-desaturase: zgc:92275.

The pathway described above: Insect hormone biosynthesis - Xiphophorus maculatus (southern platyfish)
KEGG pathway xma00981
Class: Metabolism > Metabolism of terpenoids and polyketides
